Organism: Methylobacterium symbioticum. Proteins placed by automatic annotation (unreviewed entries).

Sub-pathway: (R)-pantoate from 3-methyl-2-oxobutanoate
Step 1 of 2: 3-methyl-2-oxobutanoate hydroxymethyltransferase (EC 2.1.2.11). Genes: panB_1 (MET9862_00400, A0A509E6Q5), panB_2 (MET9862_04304, A0A509EJX3)
  (6R)-5,10-methylene-5,6,7,8-tetrahydrofolate + 3-methyl-2-oxobutanoate + H2O = 2-dehydropantoate + (6S)-5,6,7,8-tetrahydrofolate [RHEA:11824]
Step 2 of 2: 2-dehydropantoate 2-reductase (EC 1.1.1.169). Genes: panE (MET9862_00430, A0A509E6T6), MET9862_02059 (A0A509EB66), MET9862_04159 (A0A509EHJ3)
  (R)-pantoate + NADP(+) = 2-dehydropantoate + NADPH + H(+) [RHEA:16233]

Sub-pathway: beta-alanine from L-aspartate
Step 1 of 1: aspartate 1-decarboxylase (EC 4.1.1.11). Genes: panD (MET9862_01140, A0A509E8S4)
  L-aspartate + H(+) = beta-alanine + CO2 [RHEA:19497]

Sub-pathway: (R)-pantothenate from (R)-pantoate and beta-alanine
Step 1 of 1: pantoate--beta-alanine ligase (AMP-forming) (EC 6.3.2.1). Genes: panC (MET9862_01865, A0A509EAQ0)
  (R)-pantoate + beta-alanine + ATP = (R)-pantothenate + AMP + diphosphate + H(+) [RHEA:10912]

Pathway: (R)-pantothenate biosynthesis (cofactor biosynthesis) in Methylobacterium symbioticum.
